Pathway: Base excision repair - Helicobacter pullorum
KEGG pathway hpul03410
Organism: Helicobacter pullorum (Prokaryotes > Bacteria > Campylobacterota > Helicobacter)
Projected from a reference pathway through KEGG orthologs, so not all of it need apply to this organism.
Only part of this genome's gene assignments is listed here.
Class: Genetic Information Processing > Replication and repair

## Genes
lexA (NCTC13154_00276): exodeoxyribonuclease III [K01142; EC 3.1.11.2]
ligA_1 (NCTC13154_00585): DNA ligase (NAD+) [K01972; EC 6.5.1.2]
mutY (NCTC13154_00587): A/G-specific adenine glycosylase [K03575; EC 3.2.2.31]
ung (NCTC13154_01013): uracil-DNA glycosylase [K03648; EC 3.2.2.27]
nth (NCTC13154_00742): endonuclease III [K10773; EC 3.2.2.-, 4.2.99.18]
